Myo-inositol degradation into D-glucuronate in Aspergillus wentii DTO 134E9

Class: Polyol metabolism. Proteins placed by automatic annotation (unreviewed entries).

Sub-pathway: D-glucuronate from myo-inositol
Step 1 of 1: inositol oxygenase (EC 1.13.99.1). Genes: ASPWEDRAFT_44101 (A0A1L9RAX4)
  myo-inositol + O2 = D-glucuronate + H2O + H(+) [RHEA:23696]
